chlorosalicylate degradation in Hypericibacter adhaerens
Subsystem of Hypericibacter-adhaerens (paromita98/RECONSTRUCTION-OF-GENOME-SCALE-METABOLIC-MODEL), a genome-scale metabolic model of Hypericibacter adhaerens. It holds 8 reactions.

1. salicylate,NADH:oxygen oxidoreductase (1-hydroxylating, decarboxylating) (rxn00589_c0), EC 1.14.13.1
   2 H+ + O2 + NADH + SALC -> H2O + CO2 + NAD + Catechol  (cytosol)

2. 3-oxoadipate:NAD+ oxidoreductase (rxn02141_c0), EC 1.3.1.32
   H+ + NADH + Maleylacetate -> NAD + 3-Oxoadipate  (cytosol)

3. 3-oxoadipate:NADP+ oxidoreductase (rxn02142_c0), EC 1.3.1.32
   H+ + NADPH + Maleylacetate -> NADP + 3-Oxoadipate  (cytosol)

4. 1-hydroxy-2-naphthoate,NADH:oxygen oxidoreductase (2-hydroxylating, decarboxylating) (rxn03906_c0), EC 1.14.13.1
   2 H+ + O2 + NADH + 1-Hydroxy-2-naphthoate -> H2O + CO2 + NAD + 1,2-Naphthalenediol  (cytosol)

5. salicylate,NADH:oxygen oxidoreductase (1-hydroxylating,decarboxylating) (rxn04724_c0), EC 1.14.13.1
   2 H+ + O2 + NADH + 3-Methylsalicylate -> H2O + CO2 + NAD + 3-Methylcatechol  (cytosol)

6. salicylate,NADH:oxygen oxidoreductase (1-hydroxylating,decarboxylating) (rxn04745_c0), EC 1.14.13.1
   2 H+ + O2 + NADH + 4-Hydroxymethylsalicylate -> H2O + CO2 + NAD + 4-Hydroxymethylcatechol  (cytosol)

7. salicylate,NADH:oxygen oxidoreductase (1-hydroxylating,decarboxylating) (rxn04748_c0), EC 1.14.13.1
   2 H+ + O2 + NADH + m-Cresotic acid -> H2O + CO2 + NAD + 4-Methylcatechol  (cytosol)

8. maleylacetate reductase (rxn16086_c0), EC 1.3.1.32
   H+ + NADH + 5-Methylmaleylacetate -> NAD + 2-Methyl-3-oxoadipate  (cytosol)